Organism: Brevibacillus panacihumi W25. Proteins placed by automatic annotation (unreviewed entries).

Other members. Genes: efp (T458_02455, V6MCD0)

Pathway: polypeptide chain elongation (protein biosynthesis) in Brevibacillus panacihumi W25.
